3-deoxy-D-manno-octulosonate biosynthesis in Paracoccus sanguinis

Class: Carbohydrate biosynthesis. Proteins placed by automatic annotation (unreviewed entries).

Sub-pathway: 3-deoxy-D-manno-octulosonate from D-ribulose 5-phosphate
Step 2 of 3: 3-deoxy-8-phosphooctulonate synthase (EC 2.5.1.55). Genes: kdsA (SAMN05444276_101128, A0A1H2QU72)
  D-arabinose 5-phosphate + phosphoenolpyruvate + H2O = 3-deoxy-alpha-D-manno-2-octulosonate-8-phosphate + phosphate [RHEA:14053]
